Ferroptosis
Organism: Canis familiaris. WikiPathways WP4313.
This pathway was inferred from Homo sapiens pathway WP4313.gpml (WP4313_r142389) with a 85.0% conversion rate.
Classified as: mitochondrial disease pathway; neurodegenerative disease; cell death pathway; ferroptosis pathway; unsaturated fatty acid biosynthetic pathway; epilepsy

Ferroptosis is a type of programmed cell death which is distinct from apoptosis and necrosis, since cell death occurs due to failure of the glutathione-dependent antioxidant defenses in regulating iron. Reactive oxygen species (ROS) are produced from accumulated iron and lipid peroxidation (regulated by GrX4 and 15-LO). 
Ferroptosis is important in several physiological and pathological processes, including cancer cell death, mitochondrial dysfunction induced epilepsy and neurodegenerative disease. Ferroptosis can be induced to treat multiple forms of cancer by inhibiting tumor growth, although the exact mechanism is unknown. Ferroptosis has also been linked to neurodegenerative disease, possibly through increased inflammation caused by release of lipid metabolites.
Description adapted from KEGG and Wikipedia.

Interactions (the order is not curated; it follows the arrows of the diagram):
1. (Sorafenib, Erastin, glutamate, Sulfasalazine) inhibits SLC3A2:SLC7A11 complex
2. glutamate -- glutamate (catalysed by SLC3A2:SLC7A11 complex)
3. Glutamine -- Glutamine
4. Glutamine leads to glutamate
5. glutamate leads to GSH
6. GSH is converted to GSSG (catalysed by GPX4; PMID 30042655)
7. Fe³⁺ leads to Fe²⁺ (catalysed by PRNP)
8. Fe²⁺ -- Fe²⁺ (catalysed by (SLC39A8, SLC39A14))
9. Fe²⁺ -- Fe²⁺
10. Fe²⁺ leads to Fe³⁺ (catalysed by (PCBP1, PCBP2 (LOC100856028)))
11. Fe²⁺ -- Fe²⁺ [mitochondria]
12. Fe²⁺ leads to Fenton reaction (dashed line)
13. Fe²⁺ -- Fe²⁺ (catalysed by SLC40A1)
14. Fe²⁺ leads to Fe³⁺ (catalysed by CP)
15. Fe³⁺ binds TF:TFRC complex
16. TF:TFRC complex leads to Fe³⁺:TF:TFRC complex (dashed line)
17. cystine -- cystine (catalysed by SLC3A2:SLC7A11 complex)
18. cystine is converted to cysteine (Cys) (catalysed by TXNRD1; PMID 30042655)
19. cysteine (Cys) is converted to gamma-L-Glutamyl -L-cysteine (catalysed by (GCLC, GCLM); PMID 30042655)
20. gamma-L-Glutamyl -L-cysteine leads to GSH (catalysed by GSS; PMID 30042655)
21. Endosome leads to Endosome (dashed line)
22. heme leads to Fe²⁺ (catalysed by HMOX1)
23. PCBP2 (LOC100856028) binds Fe²⁺
24. Methionine leads to cysteine (Cys)
25. CISD1 is converted to Fe²⁺
26. CTH catalyses Transsulfuration Pathway
27. CBS catalyses Transsulfuration Pathway
28. PHKG2 inhibits Fe²⁺
29. HSPB1 leads to Fe²⁺
30. BACH1 inhibits (GCLC, GCLM)
31. BACH1 inhibits HMOX1
32. BACH1 inhibits FTH1
33. IREB2 inhibits Fe²⁺
34. Fe³⁺ [endosome] is converted to Fe²⁺ [endosome] (catalysed by STEAP3)
35. Fe²⁺ [endosome] -- Fe²⁺ (catalysed by SLC11A2 [endosome])
36. Fe²⁺ [endosome] -- Fe²⁺ (catalysed by (SLC39A8, SLC39A14))
37. (FTH1, Fe³⁺, FTL (LOC484507)) leads to (NCOA4, FTH1, Fe³⁺, FTL (LOC484507)) (catalysed by (MAP1LC3B, MAP1LC3C, ATG5, MAP1LC3A, ATG7))
38. (NCOA4, FTH1, Fe³⁺, FTL (LOC484507)) leads to Ferritin degradation Released iron (dashed line)
39. Ferritin degradation Released iron leads to Fenton reaction (dashed line)
40. EPI-743 inhibits ALOX15 (this step inhibits Ferroptosis; PMID 30921410)
41. ALOX15 leads to [Eicosanoid Metabolism via Lipo Oxygenases (LOX)]
42. Acetyl-CoA leads to HMG-CoA
43. HMG-CoA leads to (R)-Mevalonate (catalysed by HMGCR)
44. (R)-Mevalonate leads to IPP (dashed line)
45. (R)-Mevalonate leads to CoQ10 (dashed line)
46. (R)-Mevalonate leads to squalene (catalysed by FDFT1; dashed line)
47. IPP leads to GPX4 (also taking part, side not shown in the drawing: Se; dashed line)
48. CoQ10 inhibits ROS (hydrogen peroxide, hydroxyl radical)
49. ROS (hydrogen peroxide, hydroxyl radical) leads to Ferroptosis (dashed line)
50. squalene inhibits ROS (hydrogen peroxide, hydroxyl radical)
51. PUFA is converted to PUFA-OOH (catalysed by ALOX15; PMID 30110365)
52. PUFA-OOH -- PE-AA-O-OH/ PE-AdA-O-OH
53. PUFA-OOH is converted to PUFA-OH (catalysed by GPX4; PMID 30110365)
54. PE-AA-O-OH/ PE-AdA-O-OH is converted to PE-AA-OH/ PE-AdA-OH (catalysed by GPX4; PMID 30042655)
55. PE-AA-O-OH/ PE-AdA-O-OH leads to Fenton reaction (dashed line)
56. PE-AA-O-OH/ PE-AdA-O-OH leads to ROS (hydrogen peroxide, hydroxyl radical)
57. PUFA-OH -- PE-AA-OH/ PE-AdA-OH
58. RSL3 inhibits GPX4 (PMID 30042655)
59. Erastin leads to Fe²⁺ (dashed line)
60. Erastin leads to (VDAC2, VDAC3) (dashed line)
61. Erastin leads to CYBB [mitochondria] (dashed line)
62. (VDAC2, VDAC3) leads to ROS (hydrogen peroxide, hydroxyl radical) (dashed line)
63. CYBB [mitochondria] leads to ROS (hydrogen peroxide, hydroxyl radical) (dashed line)
64. FIN56 inhibits GPX4
65. FIN56 stimulates FDFT1
66. AIFM2 [mitochondria] stimulates COQ2
67. COQ2 stimulates CoQ10
68. Vitamin E inhibits ALOX15
69. TP53 -> (SAT1, SAT2) (transcription/translation)
70. (SAT1, SAT2) leads to ALOX15 (dashed line)
71. (NOX1, CYBB, DPP4, NOX4) stimulates ROS (hydrogen peroxide, hydroxyl radical)
72. GCH1 stimulates BH4
73. BH4 inhibits Ferroptosis
74. AIFM2 stimulates (CHMP5, CHMP6)
75. (CHMP5, CHMP6) stimulates ESCRT-III
76. ESCRT-III inhibits Ferroptosis
77. Arachidonate leads to Arachidonyl-CoA (catalysed by (ACSL1, ACSL3 (LOC119869267), ACSL4, ACSL6, ACSL5))
78. Arachidonyl-CoA leads to PE-AA/ PE-AdA (also taking part, side not shown in the drawing: LysoPE; catalysed by LPCAT3)
79. PE-AA/ PE-AdA leads to PE-AA-O-OH/ PE-AdA-O-OH (catalysed by ALOX15, POR)
80. CoA leads to Arachidonyl-CoA (catalysed by (ACSL1, ACSL3 (LOC119869267), ACSL4, ACSL6, ACSL5))
81. (AKR1C1, AKR1C3, AKR1C2) inhibits Ferroptosis

Also drawn, without a connecting line: SLC1A5:SLC38A1 complex

Genes and proteins (62): CHMP5, COQ2, PCBP1, FDFT1, ACSL1, PHKG2, STEAP3, AIFM2, POR, VDAC2, PRNP, CHMP6, TF, TXNRD1, NOX1, ALOX15, MAP1LC3B, AKR1C3, GCLC, CYBB, SLC3A2, LOC119878918, IREB2, CISD1, MAP1LC3C, GCH1, SLC39A8, HSPB1, HMGCR, ATG5, HMOX1, LOC100856028, CTH, DPP4, CBS, BACH1, FTH1, TFRC, NOX4, GPX4, SLC39A14, SLC40A1, SLC7A11, GCLM, GSS, SAT1, SAT2, TP53, LPCAT3, LOC119869267, ACSL4, ACSL6, ACSL5, CP, LOC484507, NCOA4, MAP1LC3A, ATG7, SLC11A2, VDAC3, SLC1A5, SLC38A1

Metabolites: PE-AA/ PE-AdA (CHEBI:79110), Sorafenib (CHEBI:50924), GSH (CHEBI:16856), Arachidonate (CHEBI:15843), CoA (CHEBI:15346), Vitamin E (CHEBI:18145), heme (CHEBI:30413), FIN56 (CHEBI:176419), Methionine (CHEBI:16643), RSL3 (PubChem-compound 1750826), Erastin (PubChem-compound 11214940), PE-AA-OH/ PE-AdA-OH (PubChem-compound 52929784), Fe³⁺ (CHEBI:29034), Arachidonyl-CoA (CHEBI:15514), hydrogen peroxide (CHEBI:16240), HMG-CoA (CHEBI:15467), BH4 (CHEBI:15372), Se (CHEBI:27568), squalene (CHEBI:15440), LysoPE (CHEBI:75036), Fe²⁺ (CHEBI:29033), CoQ10 (CHEBI:46245), hydroxyl radical (CHEBI:29191), (R)-Mevalonate (CHEBI:17710), Acetyl-CoA (CHEBI:15351), glutamate (CHEBI:14321), Glutamine (CHEBI:18050), EPI-743 (Wikidata Q27265220), PUFA (LIPID MAPS LMFA0103), IPP (CHEBI:128769), gamma-L-Glutamyl -L-cysteine (CHEBI:17515), Sulfasalazine (CHEBI:9334), cystine (CHEBI:35492), cysteine (Cys) (CHEBI:17561), GSSG (CHEBI:17858), PE-AA-O-OH/ PE-AdA-O-OH (PubChem-compound 124222235), PUFA-OOH (LIPID MAPS LMFA0306), PUFA-OH (LIPID MAPS LMFA0105)

Linked pathways: Terpenoid backbone biosynthesis; Eicosanoid Metabolism via Lipo Oxygenases (LOX)
Diagram labels: (Non-TF bound iron); System Xc-; Iron storage; Mitochondria; Autolysome
Notes on components:
- ALOX15: aka 15-lipoxygenase (EC 1.13.11.33); ALOX15
- EPI-743: aka vatiquinone (α-tocotrienol quinone)
- PUFA: aka Poly Unsaturated Fatty Acid
- PUFA-OOH: aka Poly Unsaturated Fatty Acid
- PUFA-OH: aka Poly Unsaturated Fatty Acid
Literature for components:
- COQ2: PMID 33043019
- GSH: PMID 30042655
- FDFT1: PMID 33268902
- Vitamin E: PMID 30042655
- FIN56: PMID 33268902
- PHKG2: PMID 30925886
- AIFM2: PMID 33043019
- RSL3: PMID 30042655
- POR: PMID 33043019
- PE-AA-OH/ PE-AdA-OH: PMID 30042655
- ESCRT-III: PMID 33043019
- TXNRD1: PMID 33495651
- ALOX15: PMID 30110365
- BH4: PMID 33268902
- squalene: PMID 31101865
- IREB2: PMID 32256352
- CISD1: PMID 30925886
- GCH1: PMID 33268902
- HSPB1: PMID 32256352
- HMGCR: PMID 33268902
- glutamate: PMID 32015325
- Glutamine: PMID 32015325
- EPI-743: PMID 30921410
- CTH: PMID 33268902
- PUFA: PMID 30110365
- gamma-L-Glutamyl -L-cysteine: PMID 30042655
- CBS: PMID 33268902
- BACH1: PMID 31740582
- FIN56: PMID 32760721
- GPX4: PMID 30042655
- cysteine (Cys): PMID 30042655
- cystine: PMID 30042655
- GSSG: PMID 30042655
- PE-AA-O-OH/ PE-AdA-O-OH: PMID 30042655
- PUFA-OH: PMID 30110365
References:
- Jiang X et al. (2021) Ferroptosis: mechanisms, biology and role in disease. Nat Rev Mol Cell Biol. PMID 33495651
- Tang D et al. (2021) Ferroptosis: molecular mechanisms and health implications. Cell Res. PMID 33268902
- Kuang F et al. (2020) Oxidative Damage and Antioxidant Defense in Ferroptosis. Front Cell Dev Biol. PMID 33043019
- Han C et al. (2020) Ferroptosis and Its Potential Role in Human Diseases. Front Pharmacol. PMID 32256352
- Shen L et al. (2020) Ferroptosis in Acute Central Nervous System Injuries: The Future Direction? Front Cell Dev Biol. PMID 32760721
- Nishizawa H et al. (2020) Ferroptosis is controlled by the coordinated transcriptional regulation of glutathione and labile iron metabolism by the transcription factor BACH1. J Biol Chem. PMID 31740582
- Li J et al. (2020) Ferroptosis: past, present and future. Cell Death Dis. PMID 32015325
- Abdalkader M et al. (2018) Targeting Nrf2 to Suppress Ferroptosis and Mitochondrial Dysfunction in Neurodegeneration. Front Neurosci. PMID 30042655
- Mou Y et al. (2019) Ferroptosis, a new form of cell death: opportunities and challenges in cancer. J Hematol Oncol. PMID 30925886
- Kahn-Kirby AH et al. (2019) Targeting ferroptosis: A novel therapeutic strategy for the treatment of mitochondrial disease-related epilepsy. PLoS One. PMID 30921410
- Hinman A et al. . PMID 30110365
- Friedmann Angeli JP et al. . PMID 31101865
- Ferroptosis - Homo sapiens (human) https://www.kegg.jp/dbget-bin/www_bget?pathway+hsa04216. KEGG Pathway hsa04216